TATDN2
Organism: Homo sapiens

Predicted complexes listed under this subunit:
1. CCNJL, TATDN2 [hu.MAP3]
2. CCNJL, TATDN2, SLC25A33, SLC25A23 [hu.MAP3]